Threonine biosynthesis in Thiosulfativibrio zosterae AkT22

Genome GCF_011398155.1 (Gammaproteobacteria); 2 of 3 orthologous groups present.

- SrkA, Homoserine kinase (COG2334; EC 2.7.1.39): THMIRH_RS00120 (WP_173289551.1, 308 aa), THMIRH_RS09735 (WP_173291906.1, 555 aa)
- ThrC, Threonine synthase (COG0498; EC 4.2.3.1): THMIRH_RS07715 (WP_173291540.1, 491 aa)
Not found in this genome: ThrB (COG0083)
